Organism: Actinacidiphila rubida. Proteins placed by automatic annotation (unreviewed entries).

Other members. Genes: SAMN05216267_100236 (A0A1H8E686), SAMN05216267_102668 (A0A1H8PNB5), SAMN05216267_103732 (A0A1H8RV02)

Pathway: glycosylphosphatidylinositol-anchor biosynthesis (glycolipid biosynthesis) in Actinacidiphila rubida.
